CMP-3-deoxy-D-manno-octulosonate biosynthesis in Luteibacter anthropi

Class: Nucleotide-sugar biosynthesis. Proteins placed by automatic annotation (unreviewed entries).

Sub-pathway: CMP-3-deoxy-D-manno-octulosonate from 3-deoxy-D-manno-octulosonate and CTP
Step 1 of 1: 3-deoxy-manno-octulosonate cytidylyltransferase (EC 2.7.7.38). Genes: kdsB (HBF25_07505, A0A7X5U9F0)
  3-deoxy-alpha-D-manno-oct-2-ulosonate + CTP = CMP-3-deoxy-beta-D-manno-octulosonate + diphosphate [RHEA:23448]
